Organism: Pseudomonas syringae pv. pisi str. 1704B. Proteins placed by automatic annotation (unreviewed entries).

Sub-pathway: sn-glycerol 3-phosphate from glycerol
Step 1 of 1: glycerol kinase (EC 2.7.1.30). Genes: glpK (PSYPI_03397, F3G363)
  glycerol + ATP = sn-glycerol 3-phosphate + ADP + H(+) [RHEA:21644]

Pathway: glycerol degradation via glycerol kinase pathway (polyol metabolism) in Pseudomonas syringae pv. pisi str. 1704B.
